One subsystem of Hypericibacter-adhaerens (paromita98/RECONSTRUCTION-OF-GENOME-SCALE-METABOLIC-MODEL), a genome-scale metabolic model of Hypericibacter adhaerens: 3 reactions.

- H+ + CO2 + Acetyl-CoA + 2 Reducedferredoxin <=> Pyruvate + CoA + 2 Oxidizedferredoxin in the cytosol. pyruvate ferredoxin oxidoreductase (EC 1.2.7.1, 1.2.7.2), no gene assigned.
- 2 H+ + Pyruvate + CoA + FMN => CO2 + Acetyl-CoA + FMNH2 in the cytosol. PDH2 (EC 1.2.7.1, 1.2.7.2), no gene assigned.
- CoA + 2-Oxobutyrate + 2 Oxidizedferredoxin => H+ + CO2 + Propionyl-CoA + 2 Reducedferredoxin in the cytosol. 2-oxobutanoate:ferredoxin 2-oxidoreductase (CoA-propionylating) (EC 1.2.7.1, 1.2.7.2), no gene assigned.

Subsystem: PWY-8275